Minicystis-rosea (paromita98/RECONSTRUCTION-OF-GENOME-SCALE-METABOLIC-MODEL): glyphosate degradation III
Organism: Minicystis rosea
4 reactions and 1 gene.

reaction | equation | compartment | EC | gene rule | PMID
rxn00139_c0: AMP:diphosphate phospho-D-ribosyltransferase | Adenine + PRPP → H+ + AMP + PPi | cytosol | 2.4.2.7 | NZ_CP016211_1_2925214_2924648 | -
rxn00915_c0: GMP:diphosphate 5-phospho-alpha-D-ribosyltransferase | PRPP + Guanine → H+ + PPi + GMP | cytosol | 2.4.2.7 | NZ_CP016211_1_2925214_2924648 | -
rxn03039_c0: 1-(5'-Phosphoribosyl)-5-amino-4-imidazolecarboxamide:pyrophosphate phosphoribosyltransferase | PRPP + 5-Amino-4-imidazolecarboxyamide → H+ + PPi + AICAR | cytosol | 2.4.2.7 | NZ_CP016211_1_2925214_2924648 | -
rxn12778_c0: adenine phosphoribosyltransferase | H+ + PPi + AICAR ⇌ PRPP + C04051 | cytosol | 2.4.2.7 | NZ_CP016211_1_2925214_2924648 | -